Organism: Enterococcus cecorum DSM 20682 = ATCC 43198. Proteins placed by automatic annotation (unreviewed entries).

Sub-pathway: GMP from guanine
Step 1 of 1: hypoxanthine phosphoribosyltransferase (EC 2.4.2.8). Genes: OMO_01938 (S1RKH5)
  GMP + diphosphate = guanine + 5-phospho-alpha-D-ribose 1-diphosphate [RHEA:25424]
  IMP + diphosphate = hypoxanthine + 5-phospho-alpha-D-ribose 1-diphosphate [RHEA:17973]

Pathway: GMP biosynthesis via salvage pathway (purine metabolism) in Enterococcus cecorum DSM 20682 = ATCC 43198.
